Pyrimidine degradation in Methanocella arvoryzae MRE50

Genome GCF_000063445.1 (Euryarchaeota); 4 of 7 orthologous groups present.

- SsuD, Pyrimidine monooxygenase RutA (COG2141; EC 1.14.99.46): RCI_RS01460 (WP_231844901.1, 339 aa), RCI_RS08250 (WP_012035967.1, 338 aa), RCI_RS11100 (WP_012036533.1, 323 aa)
- PncA, Ureidoacrylate amidohydrolase (COG1335; EC 3.5.1.110): RCI_RS07790 (WP_012035878.1, 239 aa), RCI_RS10840 (WP_012036480.1, 162 aa), RCI_RS12215 (WP_197535222.1, 192 aa)
- NfnB, Malonic semialdehyde reductase (COG0778; EC 1.1.1.298): RCI_RS01780 (WP_012034669.1, 165 aa), RCI_RS07030 (WP_012035718.1, 280 aa), RCI_RS14000 (WP_012037104.1, 171 aa), RCI_RS17465 (WP_012035152.1, 171 aa)
- RutF, NADH-flavin reductase (COG1853; EC 1.5.1.42): RCI_RS00380 (WP_012034397.1, 161 aa), RCI_RS06700 (WP_012035649.1, 188 aa)
Not found in this genome: RidA (COG0251), YdfG (COG4221), UraA (COG2233)
